formate assimilation into 5,10-methylenetetrahydrofolate

Organism: Zea mays CML69
Source: MaizeGDB_E2P2_CML69 E2P2 pathway table (computationally predicted pathway/genome database)

Identifier: PWY-1722
Pathway class: C1 Compound Utilization and Assimilation
Linked pathways: an N10-formyltetrahydrofolate -> 5-aminoimidazole ribonucleotide biosynthesis I
Evidence in the reference record: computational

Summary (from the reference record of this pathway):
General Background The transfer of one-carbon units is essential in several pathways of cellular metabolism. In many of these processes, one-carbon transfers are mediated by the coenzyme tetrahydrofolate (THF). Modified derivatives of THF supply the activated one-carbon units required for the biosynthesis of purines, thymidylate, L-methionine, L-histidine, (R)-pantothenate, and formylmethionyl-tRNAfmet. Various catabolic reactions generate specific one-carbon derivatives of THF, which are then interconverted between different oxidation states. The enzymes involved are EC 6.3.4.3, formate—tetrahydrofolate ligase, EC 3.5.4.9, methenyltetrahydrofolate cyclohydrolase, and EC 1.5.1.5, methylenetetrahydrofolate dehydrogenase (NADP+). In many eukaryotes (plants excluded) these three activities are catalyzed by a single trifunctional enzyme known as the C1-THF synthase. In the yeast Saccharomyces cerevisiae it has been shown that two forms of this enzyme exist - a cytosolic enzyme, and a mitochondrial enzyme [PMID 2836393]. About this pathway in methylotrophs Methylotrophic bacteria produce very large amounts of formaldehyde, which serves as a central intermediate in biosynthesis. It has been suggested that the formaldehyde concentration in the cytoplasm of a methylotroph would rise to 100mM in less than 1 minute if formaldehyde consumption would stop [PMID 11073907]. Several different pathways for Formaldehyde Oxidation are known in bacteria, encoded by unrelated or distantly related genes. In a pathway of major importance in methylotrophs, formaldehyde is converted to formate by enzymes that utilize the "archaea-like" cofactor tetrahydromethanopterin (H4MPT) (see formaldehyde oxidation V (H4MPT pathway)). The formate is then directed to the serine cycle for biosynthesis of metabolic building blocks. This pathway is utilized in methylotrophs for the assimilation of the formate into 5,10-methylene-tetrahydrofolate, which is fed to the serine cycle [PMID 14645277]. Note that the tetrahydrofolate-based pathway shown here is a major biosynthetic pathway, while the tetrahydromethanopterin pathway is used mostly for the generation of reducing power and ATP.

Reactions in order:
1. a tetrahydrofolate + ATP + formate <=> an N10-formyltetrahydrofolate + ADP + phosphate (EC 6.3.4.3; FORMATETHFLIG-RXN)
   enzyme: formate--tetrahydrofolate ligase, encoded by Zm00020ab319260
2. an N10-formyltetrahydrofolate + H+ <=> a 5,10-methenyltetrahydrofolate + H2O (EC 3.5.4.9; METHENYLTHFCYCLOHYDRO-RXN)
   enzyme: methenyltetrahydrofolate cyclohydrolase, encoded by Zm00020ab098950, Zm00020ab211250, Zm00020ab359330
3. a 5,10-methenyltetrahydrofolate + NADPH <=> a 5,10-methylenetetrahydrofolate + NADP+ (EC 1.5.1.5; METHYLENETHFDEHYDROG-NADP-RXN)
   enzyme: methylenetetrahydrofolate dehydrogenase (NADP(+)), encoded by Zm00020ab098950, Zm00020ab211250, Zm00020ab359330

Genes (4): Zm00020ab319260, Zm00020ab098950, Zm00020ab211250, Zm00020ab359330
